# Citrate cycle (TCA cycle) - Halobacillus litoralis
KEGG pathway hli00020
Organism: Halobacillus litoralis (Prokaryotes > Bacteria > Bacilli > Halobacillus)
Genes are placed on KEGG's reference pathway by orthology. The organism may not use every step.
Class: Metabolism > Carbohydrate metabolism

The citrate cycle (TCA cycle, Krebs cycle) is an important aerobic pathway for the final steps of the oxidation of carbohydrates and fatty acids. The cycle starts with acetyl-CoA, the activated form of acetate, derived from glycolysis and pyruvate oxidation for carbohydrates and from beta oxidation of fatty acids. The two-carbon acetyl group in acetyl-CoA is transferred to the four-carbon compound of oxaloacetate to form the six-carbon compound of citrate. In a series of reactions two carbons in citrate are oxidized to CO2 and the reaction pathway supplies NADH for use in the oxidative phosphorylation and other metabolic processes. The pathway also supplies important precursor metabolites including 2-oxoglutarate. At the end of the cycle the remaining four-carbon part is transformed back to oxaloacetate. According to the genome sequence data, many organisms seem to lack genes for the full cycle, but contain genes for specific segments.

Citrate cycle (TCA cycle, Krebs cycle) (module M00009, complete in this genome):
(1) Acetyl-CoA + Oxaloacetate <=> Citrate. Citrate + CoA <=> Acetyl-CoA + H2O + Oxaloacetate (R00351, EC 2.3.3.1, 2.3.3.5). Catalysed by citrate synthase: HLI_17975.
(2) Citrate <=> Isocitrate. Citrate <=> cis-Aconitate + H2O (R01325, EC 4.2.1.3). Catalysed by aconitate hydratase: HLI_13700, acnA (HLI_01155). Then: Isocitrate <=> cis-Aconitate + H2O (R01900, EC 4.2.1.3). Catalysed by aconitate hydratase: HLI_13700, acnA. Alternatively: Citrate <=> Isocitrate (R01324, EC 4.2.1.3). Catalysed by aconitate hydratase: HLI_13700, acnA.
(3) Isocitrate => 2-Oxoglutarate. Isocitrate + NADP+ <=> Oxalosuccinate + NADPH + H+ (R01899, EC 1.1.1.42). Catalysed by isocitrate dehydrogenase: HLI_17980. Then: Oxalosuccinate <=> 2-Oxoglutarate + CO2 (R00268, EC 1.1.1.42). Catalysed by isocitrate dehydrogenase: HLI_17980. Alternatively: Isocitrate + NADP+ <=> 2-Oxoglutarate + CO2 + NADPH + H+ (R00267, EC 1.1.1.42). Catalysed by isocitrate dehydrogenase: HLI_17980.
(4) 2-Oxoglutarate + Enzyme N6-(lipoyl)lysine => [Dihydrolipoyllysine-residue succinyltransferase] S-succinyldihydrolipoyllysine. 2-Oxoglutarate + Thiamin diphosphate <=> 3-Carboxy-1-hydroxypropyl-ThPP + CO2 (R00621, EC 1.2.4.2). Catalysed by 2-oxoglutarate dehydrogenase E1 component: HLI_05905. Then: 3-Carboxy-1-hydroxypropyl-ThPP + Enzyme N6-(lipoyl)lysine <=> [Dihydrolipoyllysine-residue succinyltransferase] S-succinyldihydrolipoyllysine + Thiamin diphosphate (R03316, EC 1.2.4.2). Catalysed by 2-oxoglutarate dehydrogenase E1 component: HLI_05905. Alternatively: 2-Oxoglutarate + Enzyme N6-(lipoyl)lysine <=> [Dihydrolipoyllysine-residue succinyltransferase] S-succinyldihydrolipoyllysine + CO2 (R01700, EC 1.2.4.2). Catalysed by 2-oxoglutarate dehydrogenase E1 component: HLI_05905.
(5) [Dihydrolipoyllysine-residue succinyltransferase] S-succinyldihydrolipoyllysine <=> Succinyl-CoA + Enzyme N6-(dihydrolipoyl)lysine. Succinyl-CoA + Enzyme N6-(dihydrolipoyl)lysine <=> CoA + [Dihydrolipoyllysine-residue succinyltransferase] S-succinyldihydrolipoyllysine (R02570, EC 2.3.1.61). Catalysed by 2-oxoglutarate dehydrogenase E2 component (dihydrolipoamide succinyltransferase): HLI_05900.
(6) Enzyme N6-(dihydrolipoyl)lysine <=> Enzyme N6-(lipoyl)lysine. Enzyme N6-(dihydrolipoyl)lysine + NAD+ <=> Enzyme N6-(lipoyl)lysine + NADH + H+ (R07618, EC 1.8.1.4). Catalysed by dihydrolipoyl dehydrogenase: lpdA (HLI_02565), lpdA (HLI_19565).
(7) Succinyl-CoA <=> Succinate. ATP + Succinate + CoA <=> ADP + Orthophosphate + Succinyl-CoA (R00405, EC 6.2.1.5). Catalysed by succinyl-CoA synthetase alpha subunit: HLI_01745; succinyl-CoA synthetase beta subunit: HLI_01750.
(8) Succinate <=> Fumarate. Quinone + Succinate <=> Hydroquinone + Fumarate (R02164, EC 1.3.5.1). Catalysed by succinate dehydrogenase flavoprotein subunit: HLI_18210; succinate dehydrogenase iron-sulfur subunit: HLI_18215; succinate dehydrogenase cytochrome b subunit: HLI_18205.
(9) Fumarate <=> (S)-Malate. (S)-Malate <=> Fumarate + H2O (R01082, EC 4.2.1.2). Catalysed by fumarate hydratase, class II: fumC (HLI_05485).
(10) (S)-Malate => Oxaloacetate. (S)-Malate + NAD+ <=> Oxaloacetate + NADH + H+ (R00342, EC 1.1.1.37). Catalysed by malate dehydrogenase: mdh (HLI_17985). Alternatively: (S)-Malate + Quinone <=> Oxaloacetate + Hydroquinone (R00361, EC 1.1.5.4). Catalysed by malate dehydrogenase (quinone): mqo (HLI_20605), HLI_12475.

Pyruvate oxidation, pyruvate => acetyl-CoA (module M00307, complete in this genome):
(1) Pyruvate + Thiamin diphosphate => 2-(alpha-Hydroxyethyl)thiamine diphosphate. Pyruvate + Thiamin diphosphate <=> 2-(alpha-Hydroxyethyl)thiamine diphosphate + CO2 (R00014, EC 1.2.4.1). Catalysed by pyruvate dehydrogenase E1 component subunit alpha: pdhA (HLI_02580); pyruvate dehydrogenase E1 component subunit beta: HLI_02575.
(2) 2-(alpha-Hydroxyethyl)thiamine diphosphate + Enzyme N6-(lipoyl)lysine <=> [Dihydrolipoyllysine-residue acetyltransferase] S-acetyldihydrolipoyllysine + Thiamin diphosphate (R03270, EC 1.2.4.1). Catalysed by pyruvate dehydrogenase E1 component subunit alpha: pdhA; pyruvate dehydrogenase E1 component subunit beta: HLI_02575.
(3) [Dihydrolipoyllysine-residue acetyltransferase] S-acetyldihydrolipoyllysine <=> Acetyl-CoA + Enzyme N6-(dihydrolipoyl)lysine. Acetyl-CoA + Enzyme N6-(dihydrolipoyl)lysine <=> CoA + [Dihydrolipoyllysine-residue acetyltransferase] S-acetyldihydrolipoyllysine (R02569, EC 2.3.1.12). Catalysed by pyruvate dehydrogenase E2 component (dihydrolipoyllysine-residue acetyltransferase): HLI_02570.
* Alternative to steps 1-3: Pyruvate => Acetyl-CoA. Pyruvate + CoA + NAD+ <=> Acetyl-CoA + CO2 + NADH + H+ (R00209, EC 1.2.1.104). Catalysed by pyruvate dehydrogenase E1 component subunit alpha: pdhA; pyruvate dehydrogenase E1 component subunit beta: HLI_02575; dihydrolipoyl dehydrogenase: lpdA; pyruvate dehydrogenase E2 component (dihydrolipoyllysine-residue acetyltransferase): HLI_02570.
(4) Enzyme N6-(dihydrolipoyl)lysine <=> Enzyme N6-(lipoyl)lysine. Reaction R07618 (lpdA), as in step 6 of module M00009.

Further reactions:
* Oxaloacetate => Phosphoenolpyruvate. ATP + Oxaloacetate <=> ADP + Phosphoenolpyruvate + CO2 (R00341, EC 4.1.1.49). Catalysed by phosphoenolpyruvate carboxykinase (ATP): pckA (HLI_17515).
* Pyruvate => Oxaloacetate. ATP + Pyruvate + HCO3- <=> ADP + Orthophosphate + Oxaloacetate (R00344, EC 6.4.1.1). Catalysed by pyruvate carboxylase: pyc (HLI_02400).

Compounds on the reference map, across all species:
Pyruvate; Acetyl-CoA; 2-Oxoglutarate; Oxaloacetate; Succinate; Thiamin diphosphate; Phosphoenolpyruvate; Succinyl-CoA; Fumarate; (S)-Malate; Citrate; Isocitrate; cis-Aconitate; 2-(alpha-Hydroxyethyl)thiamine diphosphate; Oxalosuccinate; 3-Carboxy-1-hydroxypropyl-ThPP; Enzyme N6-(lipoyl)lysine; Enzyme N6-(dihydrolipoyl)lysine; [Dihydrolipoyllysine-residue succinyltransferase] S-succinyldihydrolipoyllysine; [Dihydrolipoyllysine-residue acetyltransferase] S-acetyldihydrolipoyllysine

Modules complete in this genome:
* Citrate cycle, first carbon oxidation, oxaloacetate => 2-oxoglutarate (M00010)
* Citrate cycle, second carbon oxidation, 2-oxoglutarate => oxaloacetate (M00011)
* Gluconeogenesis, oxaloacetate => fructose-6P (M00003)
* Citrate cycle (TCA cycle, Krebs cycle) (M00009)
* Pyruvate oxidation, pyruvate => acetyl-CoA (M00307)

Related pathways:
* Glycolysis / Gluconeogenesis; Ascorbate and aldarate metabolism; Fatty acid biosynthesis; Fatty acid degradation; Oxidative phosphorylation; Arginine biosynthesis; Alanine, aspartate and glutamate metabolism; Valine, leucine and isoleucine degradation; Tyrosine metabolism; D-Amino acid metabolism; Glyoxylate and dicarboxylate metabolism
